MapMan bin: Cell wall organisation > cutin and suberin > alkyl-hydrocinnamate biosynthesis > feruroyl-coenzyme A transferase
Species: Phyllostachys edulis
Database: MapMan bin assignment (PLAZA 5.0)
Identifier: 21.9.2.1
Parent bin: Cell wall organisation > cutin and suberin > alkyl-hydrocinnamate biosynthesis

Genes assigned to this bin (3):
- PH02Gene07271
- PH02Gene31779
- PH02Gene49011
